Folate transport and metabolism - Allochromatium vinosum
KEGG pathway alv04981
Organism: Allochromatium vinosum (Prokaryotes > Bacteria > other Gammaproteobacteria > Allochromatium)
Projected from a reference pathway through KEGG orthologs, so not all of it need apply to this organism.
Class: Organismal Systems > Digestive system

## Genes
* Alvin_2901: 5-formyltetrahydrofolate cyclo-ligase [K01934; EC 6.3.3.2]
* Alvin_2149: Dihydrofolate reductase [K00287; EC 1.5.1.3]
* Alvin_1774: Glycine hydroxymethyltransferase [K00600; EC 2.1.2.1]
* Alvin_1551: thymidylate synthase [K00560; EC 2.1.1.45]
* Alvin_1622: methionine synthase [K00548; EC 2.1.1.13]
